Molybdopterin biosynthesis in Halobellus clavatus

Class: Cofactor biosynthesis. Proteins placed by automatic annotation (unreviewed entries).

Member: GTP 3',8-cyclase (EC 4.1.99.22). Genes: moaA (SAMN04487946_105240, A0A1H3GLS7)
  GTP + AH2 + S-adenosyl-L-methionine = (8S)-3',8-cyclo-7,8-dihydroguanosine 5'-triphosphate + 5'-deoxyadenosine + L-methionine + A + H(+) [RHEA:49576]
Member: cyclic pyranopterin monophosphate synthase (EC 4.6.1.17). Genes: moaC (SAMN04487946_10115, A0A1H3CHG8)
  (8S)-3',8-cyclo-7,8-dihydroguanosine 5'-triphosphate = cyclic pyranopterin phosphate + diphosphate [RHEA:49580]
Other members. Genes: SAMN04487946_11382 (A0A1H3JG13), SAMN04487946_11383 (A0A1H3JG73)
